Cell cycle - Caulobacter - Nitrobacter winogradskyi
KEGG pathway nwi04112
Organism: Nitrobacter winogradskyi (Prokaryotes > Bacteria > Alphaproteobacteria > Nitrobacter)
Genes are placed on KEGG's reference pathway by orthology. The organism may not use every step.
Only part of this genome's gene assignments is listed here.
Class: Cellular Processes > Cell growth and death

## Interactions and regulation (reference wiring, genes placed by orthology)
* Nwi_0001 [dnaA] induces expression of Nwi_0512 [gcrA], Nwi_0183 [podJ] and Nwi_2013 [dnaB].
* Nwi_0183 [podJ] binds Nwi_1200 [pleC]/Nwi_1212 [pleC].
* Nwi_1200 [pleC]/Nwi_1212 [pleC] activates Nwi_1432 [pleD] by phosphorylation.
* Nwi_1200 [pleC]/Nwi_1212 [pleC] inhibits Nwi_1431 [divK] by dephosphorylation.
* Nwi_1200 [pleC]/Nwi_1212 [pleC] binds Nwi_2221 [divJ].
* Nwi_1431 [divK] inhibits Nwi_1138 [cckA].
* Nwi_1138 [cckA] activates Nwi_0519 [chpT] by phosphorylation.
* Nwi_0519 [chpT] activates Nwi_0525 [ctrA] by phosphorylation.
* Nwi_0519 [chpT] inhibits Nwi_2946 [cpdR] by phosphorylation.
* Nwi_0525 [ctrA] induces expression of Nwi_1431 [divK], Nwi_1056 [ftsQ], Nwi_1058 [ftsZ], Nwi_1057 [ftsA], Nwi_1050 [ftsW], Nwi_1051 [murG], Nwi_2603 [ccrM], Nwi_1432 [pleD], Nwi_1658 [dgcB] and Nwi_2748 [rcdA].
* Nwi_0525 [ctrA] represses expression of Nwi_0183 [podJ].
* Nwi_2221 [divJ] activates Nwi_1431 [divK] and Nwi_1432 [pleD] by phosphorylation.
* Nwi_0512 [gcrA] induces expression of Nwi_0525 [ctrA], Nwi_0183 [podJ] and Nwi_1200 [pleC]/Nwi_1212 [pleC].
* Nwi_0512 [gcrA] represses expression of Nwi_2013 [dnaB].
* Nwi_1897 [lon] inhibits Nwi_2603 [ccrM].
* The complex of Nwi_1899 [clpP] + Nwi_1898 [clpX] inhibits Nwi_0525 [ctrA].
* The complex of Nwi_1899 [clpP] + Nwi_1898 [clpX] inhibits Nwi_2946 [cpdR].

## Genes
* Nwi_1897: ATP-dependent proteinase, Serine peptidase, MEROPS family S16 [K01338; EC 3.4.21.53]
* Nwi_1899: ATP-dependent Clp protease proteolytic subunit ClpP [K01358; EC 3.4.21.92]
* Nwi_0001: chromosomal replication initiator protein, DnaA [K02313]
* Nwi_2013: DnaB helicase [K02314; EC 5.6.2.3]
* Nwi_1432: response regulator receiver modulated diguanylate cyclase [K02488; EC 2.7.7.65]
* Nwi_1051: UDP-N-acetylglucosamine--N-acetylmuramyl-(pentapeptide) pyrophosphoryl-undecaprenol N-acetylglucosamine transferase [K02563; EC 2.4.1.227]
* Nwi_1058: cell division protein FtsZ [K03531]
* Nwi_1898: ClpX, ATPase regulatory subunit [K03544]
* Nwi_1050: peptidoglycan glycosyltransferase [K03588; EC 2.4.99.28]
* Nwi_1056: cell division protein FtsQ [K03589]
* Nwi_1057: cell division protein FtsA [K03590]
* Nwi_1200: signal transduction histidine kinase [K07716; EC 2.7.13.3]
* Nwi_1212: signal transduction histidine kinase [K07716; EC 2.7.13.3]
* Nwi_2221: signal transduction histidine kinase [K11357; EC 2.7.13.3]
* Nwi_1431: two-component system, cell cycle response regulator DivK [K11443]
* Nwi_1852: site-2 protease, Metallo peptidase, MEROPS family M50B [K11749; EC 3.4.24.-]
* Nwi_2603: DNA adenine methylase CcrM [K13581; EC 2.1.1.72]
* Nwi_0183: localization factor PodJL [K13582]
* Nwi_0512: GcrA cell cycle regulator [K13583]
* Nwi_0525: two-component system, cell cycle response regulator CtrA [K13584]
* Nwi_1138: cell cycle control histidine kinase CckA [K13587; EC 2.7.13.3]
* Nwi_0519: histidine phosphotransferase ChpT [K13588]
* Nwi_2946: two-component system, cell cycle response regulator CpdR [K13589]
* Nwi_1658: diguanylate cyclase [K13590; EC 2.7.7.65]
* Nwi_2748: regulator of CtrA degradation [K13592]
* Nwi_2538: cyclic-di-GMP phosphodiesterase, flagellum assembly factor TipF [K13593]
